L-serine biosynthesis in Microvirga makkahensis

Class: Amino-acid biosynthesis. Proteins placed by automatic annotation (unreviewed entries).

Sub-pathway: L-serine from 3-phospho-D-glycerate
Step 1 of 3: phosphoglycerate dehydrogenase (EC 1.1.1.95); 2-oxoglutarate reductase (EC 1.1.1.399). Genes: serA (GR328_01095, A0A7X3MNI1), GR328_21385 (A0A7X3MVL7)
  (2R)-3-phosphoglycerate + NAD(+) = 3-phosphooxypyruvate + NADH + H(+) [RHEA:12641]
  (R)-2-hydroxyglutarate + NAD(+) = 2-oxoglutarate + NADH + H(+) [RHEA:49612]
Step 2 of 3: phosphoserine transaminase (EC 2.6.1.52). Genes: GR328_21380 (A0A7X3MVG4)
  O-phospho-L-serine + 2-oxoglutarate = 3-phosphooxypyruvate + L-glutamate [RHEA:14329]
  4-(phosphooxy)-L-threonine + 2-oxoglutarate = (R)-3-hydroxy-2-oxo-4-phosphooxybutanoate + L-glutamate [RHEA:16573]
Step 3 of 3: phosphoserine phosphatase (EC 3.1.3.3). Genes: serB (GR328_01310, A0A7X3SMD2)
  O-phospho-L-serine + H2O = L-serine + phosphate [RHEA:21208]
  O-phospho-D-serine + H2O = D-serine + phosphate [RHEA:24873]
